# Phenylalanine, tyrosine and tryptophan biosynthesis - Methanocaldococcus jannaschii
KEGG pathway mja00400
Organism: Methanocaldococcus jannaschii (Prokaryotes > Archaea > Methanobacteriota > Methanocaldococcus)
Projected from a reference pathway through KEGG orthologs, so not all of it need apply to this organism.
Class: Metabolism > Amino acid metabolism

## Tryptophan biosynthesis, chorismate => tryptophan (module M00023, complete in this genome)
1. Chorismate => Anthranilate. Chorismate + Ammonia <=> Anthranilate + Pyruvate + H2O (R00985, EC 4.1.3.27). Catalysed by anthranilate synthase component I: MJ_1075; anthranilate synthase component II: MJ_0238. Alternatively: Chorismate + L-Glutamine <=> Anthranilate + Pyruvate + L-Glutamate (R00986, EC 4.1.3.27). Catalysed by anthranilate synthase component I: MJ_1075; anthranilate synthase component II: MJ_0238.
2. Anthranilate <=> N-(5-Phospho-D-ribosyl)anthranilate. N-(5-Phospho-D-ribosyl)anthranilate + Diphosphate <=> Anthranilate + 5-Phospho-alpha-D-ribose 1-diphosphate (R01073, EC 2.4.2.18). Catalysed by anthranilate phosphoribosyltransferase: MJ_0234.
3. N-(5-Phospho-D-ribosyl)anthranilate <=> 1-(2-Carboxyphenylamino)-1-deoxy-D-ribulose 5-phosphate (R03509, EC 5.3.1.24). Catalysed by phosphoribosylanthranilate isomerase: MJ_0451.
4. 1-(2-Carboxyphenylamino)-1-deoxy-D-ribulose 5-phosphate <=> Indoleglycerol phosphate. 1-(2-Carboxyphenylamino)-1-deoxy-D-ribulose 5-phosphate <=> Indoleglycerol phosphate + CO2 + H2O (R03508, EC 4.1.1.48). Catalysed by indole-3-glycerol phosphate synthase: MJ_0918.
5. Indoleglycerol phosphate <=> L-Tryptophan. L-Serine + Indoleglycerol phosphate <=> L-Tryptophan + D-Glyceraldehyde 3-phosphate + H2O (R02722, EC 4.2.1.20). Catalysed by tryptophan synthase alpha chain: MJ_1038; tryptophan synthase beta chain: MJ_1037.

## Shikimate pathway, phosphoenolpyruvate + erythrose-4P => chorismate (module M00022, partly present)
1. Phosphoenolpyruvate + D-Erythrose 4-phosphate => 2-Dehydro-3-deoxy-D-arabino-heptonate 7-phosphate. Reaction R01826. No gene is listed for this step.
2. 2-Dehydro-3-deoxy-D-arabino-heptonate 7-phosphate => 3-Dehydroquinate. Reaction R03083. No gene is listed for this step.
3. 3-Dehydroquinate <=> 3-Dehydroshikimate. 3-Dehydroquinate <=> 3-Dehydroshikimate + H2O (R03084, EC 4.2.1.10). Catalysed by 3-dehydroquinate dehydratase I: MJ_1454.
4. 3-Dehydroshikimate <=> Shikimate. Shikimate + NADP+ <=> 3-Dehydroshikimate + NADPH + H+ (R02413, EC 1.1.1.25). Catalysed by shikimate dehydrogenase: MJ_1084.
5. Shikimate => Shikimate 3-phosphate. ATP + Shikimate <=> ADP + Shikimate 3-phosphate (R02412, EC 2.7.1.71). Catalysed by shikimate kinase: MJ_1440.
6. Shikimate 3-phosphate <=> 5-O-(1-Carboxyvinyl)-3-phosphoshikimate. Phosphoenolpyruvate + Shikimate 3-phosphate <=> Orthophosphate + 5-O-(1-Carboxyvinyl)-3-phosphoshikimate (R03460, EC 2.5.1.19). Catalysed by 3-phosphoshikimate 1-carboxyvinyltransferase: MJ_0502.
7. 5-O-(1-Carboxyvinyl)-3-phosphoshikimate => Chorismate. 5-O-(1-Carboxyvinyl)-3-phosphoshikimate <=> Chorismate + Orthophosphate (R01714, EC 4.2.3.5). Catalysed by chorismate synthase: MJ_1175.

## Phenylalanine biosynthesis, chorismate => phenylpyruvate => phenylalanine (module M00024, partly present)
1. Chorismate <=> Prephenate (R01715, EC 5.4.99.5). Catalysed by chorismate mutase: MJ_0246.
2. Prephenate => Phenylpyruvate. Prephenate <=> Phenylpyruvate + H2O + CO2 (R01373, EC 4.2.1.51). Catalysed by prephenate dehydratase: MJ_0637.
3. Phenylpyruvate <=> L-Phenylalanine. L-Phenylalanine + 2-Oxoglutarate <=> Phenylpyruvate + L-Glutamate (R00694, EC 2.6.1.1, 2.6.1.9). Catalysed by aspartate aminotransferase: MJ_0001; histidinol-phosphate aminotransferase: MJ_0955.

## Tyrosine biosynthesis, chorismate => HPP => tyrosine (module M00025, partly present)
1. Chorismate <=> Prephenate. Reaction R01715 (MJ_0246), as in step 1 of module M00024.
2. Prephenate <=> 3-(4-Hydroxyphenyl)pyruvate. Prephenate + NAD+ <=> 3-(4-Hydroxyphenyl)pyruvate + CO2 + NADH + H+ (R01728, EC 1.3.1.12). Catalysed by prephenate dehydrogenase: MJ_0612.
3. 3-(4-Hydroxyphenyl)pyruvate <=> L-Tyrosine. L-Tyrosine + 2-Oxoglutarate <=> 3-(4-Hydroxyphenyl)pyruvate + L-Glutamate (R00734, EC 2.6.1.1, 2.6.1.9). Catalysed by aspartate aminotransferase: MJ_0001; histidinol-phosphate aminotransferase: MJ_0955.

## Further reactions
  L-Arogenate => L-Phenylalanine. L-Arogenate <=> L-Phenylalanine + H2O + CO2 (R00691, EC 4.2.1.51). Catalysed by prephenate dehydratase: MJ_0637.
  Indoleglycerol phosphate <=> Indole. Indoleglycerol phosphate <=> Indole + D-Glyceraldehyde 3-phosphate (R02340, EC 4.2.1.20). Catalysed by tryptophan synthase alpha chain: MJ_1038; tryptophan synthase beta chain: MJ_1037.
  Indole => L-Tryptophan. L-Serine + Indole <=> L-Tryptophan + H2O (R00674, EC 4.2.1.20). Catalysed by tryptophan synthase alpha chain: MJ_1038; tryptophan synthase beta chain: MJ_1037.
  D-Fructose 1,6-bisphosphate => 6-Deoxy-5-ketofructose 1-phosphate. Methylglyoxal + D-Fructose 1,6-bisphosphate <=> D-Glyceraldehyde 3-phosphate + 6-Deoxy-5-ketofructose 1-phosphate (R10049, EC 2.2.1.11). Catalysed by fructose-bisphosphate aldolase / 6-deoxy-5-ketofructose 1-phosphate synthase: MJ_1585.
  6-Deoxy-5-ketofructose 1-phosphate + L-Aspartate 4-semialdehyde => 2-Amino-3,7-dideoxy-D-threo-hept-6-ulosonic acid. L-Aspartate 4-semialdehyde + 6-Deoxy-5-ketofructose 1-phosphate <=> 2-Amino-3,7-dideoxy-D-threo-hept-6-ulosonic acid + Hydroxypyruvaldehyde phosphate (R08568, EC 2.2.1.10). Catalysed by fructose-bisphosphate aldolase / 2-amino-3,7-dideoxy-D-threo-hept-6-ulosonate synthase: MJ_0400.
  2-Amino-3,7-dideoxy-D-threo-hept-6-ulosonic acid => 3-Dehydroquinate. 2-Amino-3,7-dideoxy-D-threo-hept-6-ulosonic acid + H2O + NAD+ <=> 3-Dehydroquinate + Ammonia + NADH + H+ (R08569, EC 1.4.1.24). Catalysed by 3-dehydroquinate synthase II: MJ_1249.
  D-Fructose 1-phosphate => 6-Deoxy-5-ketofructose 1-phosphate. Methylglyoxal + D-Fructose 1-phosphate <=> D-Glyceraldehyde + 6-Deoxy-5-ketofructose 1-phosphate (R10050, EC 2.2.1.11). Catalysed by fructose-bisphosphate aldolase / 6-deoxy-5-ketofructose 1-phosphate synthase: MJ_1585.

## Compounds on the reference map, across all species
Phosphoenolpyruvate; L-Tryptophan; L-Phenylalanine; L-Tyrosine; Anthranilate; 5-Phospho-alpha-D-ribose 1-diphosphate; Phenylpyruvate; 3,4-Dihydroxybenzoate; Chorismate; Prephenate; D-Erythrose 4-phosphate; Quinate; D-Fructose 1,6-bisphosphate; L-Aspartate 4-semialdehyde; Indole; Shikimate; 3-Hydroxybenzoate; L-Arogenate; 3-Dehydroquinate; D-Fructose 1-phosphate; 3-(4-Hydroxyphenyl)pyruvate; 5-O-(1-Carboxyvinyl)-3-phosphoshikimate; 1-(2-Carboxyphenylamino)-1-deoxy-D-ribulose 5-phosphate; 3-Dehydroshikimate; Shikimate 3-phosphate; Indoleglycerol phosphate; N-(5-Phospho-D-ribosyl)anthranilate; 2-Dehydro-3-deoxy-D-arabino-heptonate 7-phosphate; 6-Deoxy-5-ketofructose 1-phosphate; 2-Amino-3,7-dideoxy-D-threo-hept-6-ulosonic acid; L-Homophenylalanine; 2-Oxo-4-phenylbutyric acid; 2-Benzylmalic acid; 3-Benzylmalic acid; (4R,5R)-4,5-Dihydroxycyclohexa-1(6),2-diene-1-carboxylate

## Modules complete in this genome
  Tryptophan biosynthesis, chorismate => tryptophan (M00023)

## Related pathways
  Glycolysis / Gluconeogenesis; Pentose phosphate pathway; Tyrosine metabolism; Phenylalanine metabolism; Tryptophan metabolism; Carbon fixation by Calvin cycle; Folate biosynthesis
